UDP-alpha-D-glucuronate biosynthesis in Salipiger marinus

Class: Nucleotide-sugar biosynthesis. Proteins placed by automatic annotation (unreviewed entries).

Sub-pathway: UDP-alpha-D-glucuronate from UDP-alpha-D-glucose
Step 1 of 1: UDP-glucose 6-dehydrogenase (EC 1.1.1.22). Genes: SAMN04487993_101610 (A0A1G8QJ63)
  UDP-alpha-D-glucose + 2 NAD(+) + H2O = UDP-alpha-D-glucuronate + 2 NADH + 3 H(+) [RHEA:23596]
